Organism: Pseudidiomarina homiensis. Proteins placed by automatic annotation (unreviewed entries).

Sub-pathway: AMP from ADP
Step 1 of 1: adenylate kinase (EC 2.7.4.3). Genes: adk (CWI70_04140, A0A432Y4X1)
  AMP + ATP = 2 ADP [RHEA:12973]

Sub-pathway: AMP from adenine
Step 1 of 1: adenine phosphoribosyltransferase (EC 2.4.2.7). Genes: apt (CWI70_04165, A0A432Y4W3)
  AMP + diphosphate = 5-phospho-alpha-D-ribose 1-diphosphate + adenine [RHEA:16609]

Pathway: AMP biosynthesis via salvage pathway (purine metabolism) in Pseudidiomarina homiensis.
